# Arginine and proline metabolism - Yersinia mollaretii
KEGG pathway ymo00330
Organism: Yersinia mollaretii (Prokaryotes > Bacteria > Enterobacteria > Yersinia)
Genes are placed on KEGG's reference pathway by orthology. The organism may not use every step.
Class: Metabolism > Amino acid metabolism

[Arginine succinyltransferase pathway, arginine => glutamate (module M00879, complete in this genome)]
1. L-Arginine => N2-Succinyl-L-arginine. Succinyl-CoA + L-Arginine <=> CoA + N2-Succinyl-L-arginine (R00832, EC 2.3.1.109). Catalysed by arginine N-succinyltransferase: astA (HRD69_16905).
2. N2-Succinyl-L-arginine => N2-Succinyl-L-ornithine. N2-Succinyl-L-arginine + 2 H2O <=> N2-Succinyl-L-ornithine + CO2 + 2 Ammonia (R04189, EC 3.5.3.23). Catalysed by succinylarginine dihydrolase: astB (HRD69_16895).
3. N2-Succinyl-L-ornithine => N-Succinyl-L-glutamate 5-semialdehyde. N2-Succinyl-L-ornithine + 2-Oxoglutarate <=> N-Succinyl-L-glutamate 5-semialdehyde + L-Glutamate (R04217, EC 2.6.1.81). Catalysed by succinylornithine aminotransferase: HRD69_16910.
4. N-Succinyl-L-glutamate 5-semialdehyde => N-Succinyl-L-glutamate. N-Succinyl-L-glutamate 5-semialdehyde + NAD+ + H2O <=> N-Succinyl-L-glutamate + NADH + H+ (R05049, EC 1.2.1.71). Catalysed by succinylglutamic semialdehyde dehydrogenase: astD (HRD69_16900).
5. N-Succinyl-L-glutamate => L-Glutamate. N-Succinyl-L-glutamate + H2O <=> L-Glutamate + Succinate (R00411, EC 3.5.1.96). Catalysed by succinylglutamate desuccinylase: astE (HRD69_16890).

[Proline biosynthesis, glutamate => proline (module M00015, complete in this genome)]
1. L-Glutamate => L-Glutamyl 5-phosphate. ATP + L-Glutamate <=> ADP + L-Glutamyl 5-phosphate (R00239, EC 2.7.2.11). Catalysed by glutamate 5-kinase: proB (HRD69_10350).
2. L-Glutamyl 5-phosphate => L-Glutamate 5-semialdehyde. L-Glutamate 5-semialdehyde + Orthophosphate + NADP+ <=> L-Glutamyl 5-phosphate + NADPH + H+ (R03313, EC 1.2.1.41). Catalysed by glutamate-5-semialdehyde dehydrogenase: proA (HRD69_10355).
3. L-Glutamate 5-semialdehyde <=> (S)-1-Pyrroline-5-carboxylate. L-Glutamate 5-semialdehyde <=> (S)-1-Pyrroline-5-carboxylate + H2O (R03314). Non-enzymatic.
4. (S)-1-Pyrroline-5-carboxylate <=> L-Proline. L-Proline + NADP+ <=> (S)-1-Pyrroline-5-carboxylate + NADPH + H+ (R01251, EC 1.5.1.2). Catalysed by pyrroline-5-carboxylate reductase: HRD69_00995.

[Proline degradation, proline => glutamate (module M00970, complete in this genome)]
1. L-Proline => (S)-1-Pyrroline-5-carboxylate. L-Proline + Quinone <=> (S)-1-Pyrroline-5-carboxylate + Hydroquinone (R01253, EC 1.5.5.2). Catalysed by RHH-type transcriptional regulator, proline utilization regulon repressor / proline dehydrogenase / delta 1-pyrroline-5-carboxylate dehydrogenase: putA (HRD69_13860).
2. (S)-1-Pyrroline-5-carboxylate <=> L-Glutamate 5-semialdehyde. L-Glutamate 5-semialdehyde <=> (S)-1-Pyrroline-5-carboxylate + H2O (R03314). Non-enzymatic.
3. L-Glutamate 5-semialdehyde => L-Glutamate. L-Glutamate 5-semialdehyde + NADP+ + H2O <=> L-Glutamate + NADPH + H+ (R13148, EC 1.2.1.88). Catalysed by RHH-type transcriptional regulator, proline utilization regulon repressor / proline dehydrogenase / delta 1-pyrroline-5-carboxylate dehydrogenase: putA.

[Polyamine biosynthesis, arginine => agmatine => putrescine => spermidine (module M00133, partly present)]
1. L-Arginine => Agmatine. L-Arginine <=> Agmatine + CO2 (R00566, EC 4.1.1.19). Catalysed by arginine decarboxylase: speA (HRD69_00920).
2. Agmatine => Putrescine. Reaction R01157. No gene is listed for this step.
3. New starting compound: S-Adenosyl-L-methionine => S-Adenosylmethioninamine. S-Adenosyl-L-methionine + H+ <=> S-Adenosylmethioninamine + CO2 (R00178, EC 4.1.1.50). Catalysed by S-adenosylmethionine decarboxylase: speD (HRD69_09295).
4. S-Adenosylmethioninamine + Putrescine => Spermidine. S-Adenosylmethioninamine + Putrescine <=> 5'-Methylthioadenosine + Spermidine (R01920, EC 2.5.1.16). Catalysed by spermidine synthase: speE (HRD69_09300).

[Further reactions]
  L-Arginine <=> Guanidinoacetate. L-Arginine + Glycine <=> L-Ornithine + Guanidinoacetate (R00565, EC 2.1.4.1). Catalysed by glycine amidinotransferase: HRD69_02430.
  (S)-1-Pyrroline-5-carboxylate <=> L-Proline. L-Proline + NAD+ <=> (S)-1-Pyrroline-5-carboxylate + NADH + H+ (R01248, EC 1.5.1.2). Catalysed by pyrroline-5-carboxylate reductase: HRD69_00995.
  L-Ornithine => Putrescine. L-Ornithine <=> Putrescine + CO2 (R00670, EC 4.1.1.17). Catalysed by ornithine decarboxylase: speF (HRD69_01065), speF (HRD69_08135).
  4-Aminobutanoate => 4-Guanidinobutanoate. L-Arginine + 4-Aminobutanoate <=> L-Ornithine + 4-Guanidinobutanoate (R01989, EC 2.1.4.1). Catalysed by glycine amidinotransferase: HRD69_02430.
  Agmatine => N-Carbamoylputrescine. Agmatine + H2O <=> N-Carbamoylputrescine + Ammonia (R01416, EC 3.5.3.12). Catalysed by agmatine deiminase: aguA (HRD69_00980).
  N-Carbamoylputrescine => Putrescine. N-Carbamoylputrescine + H2O <=> Putrescine + CO2 + Ammonia (R01152, EC 3.5.1.53). Catalysed by N-carbamoylputrescine amidase: aguB (HRD69_00975).
  Putrescine => N-Acetylputrescine. Acetyl-CoA + Putrescine <=> CoA + N-Acetylputrescine (R01154, EC 2.3.1.57). Catalysed by diamine N-acetyltransferase: speG (HRD69_19495).
  Creatinine => N-Methylhydantoin. Creatinine + H2O <=> N-Methylhydantoin + Ammonia (R02922, EC 3.5.4.21). Catalysed by cytosine/creatinine deaminase: HRD69_06650.
  L-Glutamate 5-semialdehyde => L-Glutamate. L-Glutamate 5-semialdehyde + NAD+ + H2O <=> L-Glutamate + NADH + H+ (R00245, EC 1.2.1.88). Catalysed by RHH-type transcriptional regulator, proline utilization regulon repressor / proline dehydrogenase / delta 1-pyrroline-5-carboxylate dehydrogenase: putA.
  (S)-1-Pyrroline-5-carboxylate => L-Glutamate. (S)-1-Pyrroline-5-carboxylate + NAD+ + 2 H2O <=> L-Glutamate + NADH + H+ (R00707, EC 1.2.1.88). Catalysed by RHH-type transcriptional regulator, proline utilization regulon repressor / proline dehydrogenase / delta 1-pyrroline-5-carboxylate dehydrogenase: putA.
  L-1-Pyrroline-3-hydroxy-5-carboxylate => Hydroxyproline. Hydroxyproline + NAD+ <=> L-1-Pyrroline-3-hydroxy-5-carboxylate + NADH + H+ (R03291, EC 1.5.1.2). Catalysed by pyrroline-5-carboxylate reductase: HRD69_00995.
  L-1-Pyrroline-3-hydroxy-5-carboxylate => Hydroxyproline. Hydroxyproline + NADP+ <=> L-1-Pyrroline-3-hydroxy-5-carboxylate + NADPH + H+ (R03293, EC 1.5.1.2). Catalysed by pyrroline-5-carboxylate reductase: HRD69_00995.
  L-4-Hydroxyglutamate semialdehyde => L-erythro-4-Hydroxyglutamate. L-erythro-4-Hydroxyglutamate + NADH + H+ <=> L-4-Hydroxyglutamate semialdehyde + NAD+ + H2O (R05051, EC 1.2.1.88). Catalysed by RHH-type transcriptional regulator, proline utilization regulon repressor / proline dehydrogenase / delta 1-pyrroline-5-carboxylate dehydrogenase: putA.
  L-erythro-4-Hydroxyglutamate => (4R)-4-Hydroxy-2-oxoglutarate. L-erythro-4-Hydroxyglutamate + 2-Oxoglutarate <=> (4R)-4-Hydroxy-2-oxoglutarate + L-Glutamate (R05052, EC 2.6.1.1). Catalysed by aspartate aminotransferase: HRD69_17890.
  L-1-Pyrroline-3-hydroxy-5-carboxylate => L-erythro-4-Hydroxyglutamate. L-1-Pyrroline-3-hydroxy-5-carboxylate + NAD+ + 2 H2O <=> L-erythro-4-Hydroxyglutamate + NADH + H+ (R04444, EC 1.2.1.88). Catalysed by RHH-type transcriptional regulator, proline utilization regulon repressor / proline dehydrogenase / delta 1-pyrroline-5-carboxylate dehydrogenase: putA.
  L-1-Pyrroline-3-hydroxy-5-carboxylate => L-erythro-4-Hydroxyglutamate. L-1-Pyrroline-3-hydroxy-5-carboxylate + NADP+ + 2 H2O <=> L-erythro-4-Hydroxyglutamate + NADPH + H+ (R04445, EC 1.2.1.88). Catalysed by RHH-type transcriptional regulator, proline utilization regulon repressor / proline dehydrogenase / delta 1-pyrroline-5-carboxylate dehydrogenase: putA.
  Peptide => L-Proline. Peptide + H2O <=> L-Proline + Peptide (R00135, EC 3.4.11.5). Catalysed by proline iminopeptidase: pip (HRD69_14430).

[Modules complete in this genome]
  Proline biosynthesis, glutamate => proline (M00015)
  Arginine succinyltransferase pathway, arginine => glutamate (M00879)
  Proline degradation, proline => glutamate (M00970)
